Pathway: Two-component system - Nereida sp. NH-UV-3
KEGG pathway ner02020
Organism: Nereida sp. NH-UV-3 (Prokaryotes > Bacteria > Alphaproteobacteria > Nereida)
Derived from the reference map by orthology, which does not show that the pathway is active here.
Only part of this genome's gene assignments is listed here.
Class: Environmental Information Processing > Signal transduction

[Interactions and regulation (reference wiring, genes placed by orthology)]
  glnD activates glnB.

[Genes]
  petB (NeNHUV3_14830): ubiquinol-cytochrome c reductase cytochrome b subunit [K00412]
  fadA (NeNHUV3_10430): acetyl-CoA C-acetyltransferase [K00626; EC 2.3.1.9]
  phaA (NeNHUV3_12690): acetyl-CoA C-acetyltransferase [K00626; EC 2.3.1.9]
  glnD (NeNHUV3_20600): [protein-PII] uridylyltransferase [K00990; EC 2.7.7.59]
  glnA (NeNHUV3_02420): glutamine synthetase [K01915; EC 6.3.1.2]
  glnB (NeNHUV3_02430): nitrogen regulatory protein P-II 1 [K04751]
  creB_1 (NeNHUV3_13420): two-component system, OmpR family, response regulator ChvI [K14981]
